Clusters of the STRING functional association network
Organism: Brettanomyces bruxellensis
Each line gives the genes, then the name.

A0A3F2XWZ6, A0A3F2XX18, A0A3F2XX98, A0A3F2XXF7, A0A3F2XXG0, A0A3F2XY15, A0A3F2XZ09, A0A3F2XZB2, A0A3F2Y0Q0, A0A3F2Y0R5, A0A3F2Y1X8, A0A3F2Y352, A0A3F2Y5T8, A0A3F2Y5V8, A0A3F2Y6F1, DRE2, A0A3F2Y7S9, A0A3F2Y839, A0A3F2YA39 -> Iron-sulfur cluster assembly, and BolA protein
A0A3F2XX98, A0A3F2XXF7, A0A3F2XY15, A0A3F2XZ09, A0A3F2XZB2, A0A3F2Y0R5, A0A3F2Y1X8, A0A3F2Y352, A0A3F2Y5V8, A0A3F2YA39 -> Mitochondrial iron-sulfur cluster biogenesis, and NifU-like domain
A0A3F2XX98, A0A3F2XZB2, A0A3F2Y352, A0A3F2Y5V8, A0A3F2YA39 -> Iron-sulphur cluster biosynthesis, and MOSC domain
A0A3F2XWZ6, A0A3F2Y0Q0, A0A3F2Y5T8, DRE2, A0A3F2Y7S9, A0A3F2Y839 -> BolA protein, and Glutaredoxin, PICOT-like
A0A3F2XXE6, NBP35, A0A3F2Y2W3, A0A3F2Y3B3, A0A3F2Y4G4, A0A3F2Y4P5, A0A3F2Y8D5, CFD1, A0A3F2Y9H5, CIA1 -> Histidine catabolism, and CIA complex
A0A3F2XXE6, A0A3F2Y2W3, A0A3F2Y3B3, A0A3F2Y4P5, CIA1 -> CIA complex, and Histidine catabolism
A0A3F2XX48, A0A3F2XX86, A0A3F2XXL8, A0A3F2XYY8, A0A3F2Y2D0, A0A3F2Y2L5, A0A3F2Y2P3, A0A3F2Y371, A0A3F2Y449, A0A3F2Y609, A0A3F2Y6E1, A0A3F2Y7W8, A0A3F2Y7Z7, A0A3F2Y8L9, A0A3F2Y9R9 -> Mixed, incl. 7-methylguanosine mRNA capping, and Cytochrome c/c1 heme lyase
A0A3F2XX86, A0A3F2Y371, A0A3F2Y449, A0A3F2Y6E1, A0A3F2Y9R9 -> rRNA (adenine-N6-)-methyltransferase activity, and MT-A70
A0A3F2XX48, A0A3F2XYY8, A0A3F2Y2D0, A0A3F2Y2L5, A0A3F2Y609, A0A3F2Y8L9 -> Mixed, incl. Cytochrome c/c1 heme lyase, and N-terminal protein amino acid methylation
A0A3F2XYK7, A0A3F2XYV1, A0A3F2Y084, A0A3F2Y122, A0A3F2Y379, A0A3F2Y4Y6 -> Mixed, incl. Tyrosine transport, and ADP transport
A0A3F2XW69, A0A3F2XW84, A0A3F2XWN9, A0A3F2XYD4, A0A3F2Y193, A0A3F2Y4K5, A0A3F2Y4M5, A0A3F2Y5B8, A0A3F2Y5G6, A0A3F2Y757, A0A3F2Y7B7, A0A3F2Y840, A0A3F2YAG1 -> Mixed, incl. Endomembrane protein 70, and Glycosphingolipid biosynthesis - ganglio series
A0A3F2XW69, A0A3F2XW84, A0A3F2XYD4, A0A3F2Y5B8, A0A3F2Y757, A0A3F2Y7B7, A0A3F2YAG1 -> Mixed, incl. Endomembrane protein 70, and Inositol transporters
A0A3F2XWN9, A0A3F2Y193, A0A3F2Y4K5, A0A3F2Y4M5, A0A3F2Y5G6, A0A3F2Y840 -> Mixed, incl. Glycosphingolipid biosynthesis - ganglio series, and Domain present in phytochromes and cGMP-specific phosphodiesterases.
A0A3F2XWF5, A0A3F2XYH2, A0A3F2XZ02, A0A3F2XZD2, A0A3F2XZP4, A0A3F2Y078, A0A3F2Y0N7, A0A3F2Y251, A0A3F2Y2H0, A0A3F2Y370, A0A3F2Y3M7, A0A3F2Y3U1, NTF2, A0A3F2Y700, A0A3F2Y793, A0A3F2Y8I0, A0A3F2Y8V9, A0A3F2Y9B0, A0A3F2YAA9 -> Mixed, incl. WSC domain, and Translesion synthesis by POLI
A0A3F2XYM6, A0A3F2Y1U7, A0A3F2Y4E6, A0A3F2Y5D0, A0A3F2YAE3 -> Beta-glucanase activity, and Microbody membrane
A0A3F2XYA3, A0A3F2XYF6, A0A3F2XZ68, A0A3F2Y015, A0A3F2Y090, A0A3F2Y2D8, A0A3F2Y2S4, A0A3F2Y3L8, A0A3F2Y454, A0A3F2Y4L4, A0A3F2Y4T0, A0A3F2Y518, A0A3F2Y521, A0A3F2Y6R6, A0A3F2Y7B0, A0A3F2Y821, A0A3F2Y8P5, A0A3F2Y9B1, A0A3F2Y9R6 -> Mixed, incl. Ferric-chelate reductase activity, and DASH complex
A0A3F2Y3L8, A0A3F2Y454, A0A3F2Y4T0, A0A3F2Y518, A0A3F2Y521, A0A3F2Y6R6, A0A3F2Y7B0, A0A3F2Y821, A0A3F2Y9B1, A0A3F2Y9R6 -> Ferric-chelate reductase activity, and DASH complex
A0A3F2Y4T0, A0A3F2Y518, A0A3F2Y6R6, A0A3F2Y7B0, A0A3F2Y821 -> Ferric reductase like transmembrane component
A0A3F2XWF5, A0A3F2XYH2, A0A3F2XZP4, A0A3F2Y078, A0A3F2Y0N7, A0A3F2Y3M7, A0A3F2Y3U1, NTF2, A0A3F2Y793, A0A3F2Y8I0, A0A3F2Y8V9 -> Mixed, incl. WSC domain, and FANCM-MHF complex
A0A3F2XYA3, A0A3F2Y015, A0A3F2Y090, A0A3F2Y2S4, A0A3F2Y4L4, A0A3F2Y8P5 -> Mixed, incl. Fermentation, and Membrane assembly
A0A3F2XWF5, A0A3F2XZP4, A0A3F2Y3M7, NTF2, A0A3F2Y8I0 -> WSC domain, and NTF2-like domain superfamily
A0A3F2XYK8, A0A3F2Y424, A0A3F2Y510, A0A3F2Y5X6, A0A3F2Y7I2 -> CRAL/TRIO, N-terminal domain, and Protein insertion into membrane from inner side
A0A3F2XX66, A0A3F2XYL3, A0A3F2XYU5, A0A3F2XZ15, A0A3F2XZ96, A0A3F2XZB7, A0A3F2XZN4, A0A3F2Y0A6, A0A3F2Y2B9, A0A3F2Y2F3, A0A3F2Y2H4, A0A3F2Y2T4, A0A3F2Y2Y7, A0A3F2Y439, A0A3F2Y4C0, A0A3F2Y5B1, A0A3F2Y5G9, A0A3F2Y637, A0A3F2Y6E4, A0A3F2YA58 -> Mixed, incl. GID complex, and Yip1 domain
A0A3F2XX66, A0A3F2XYL3, A0A3F2XYU5, A0A3F2XZ15, A0A3F2XZ96, A0A3F2XZB7, A0A3F2XZN4, A0A3F2Y0A6, A0A3F2Y2F3, A0A3F2Y2H4, A0A3F2Y2T4, A0A3F2Y2Y7, A0A3F2Y5B1, A0A3F2Y637, A0A3F2Y6E4 -> Mixed, incl. GID complex, and PRA1 family protein
A0A3F2XX66, A0A3F2XYU5, A0A3F2XZB7, A0A3F2XZN4, A0A3F2Y0A6, A0A3F2Y2H4, A0A3F2Y2T4, A0A3F2Y5B1, A0A3F2Y637, A0A3F2Y6E4 -> GID complex, and SPRY domain
A0A3F2XX66, A0A3F2XZB7, A0A3F2Y0A6, A0A3F2Y2T4, A0A3F2Y5B1 -> GID complex
A0A3F2Y2B9, A0A3F2Y439, A0A3F2Y4C0, A0A3F2Y5G9, A0A3F2YA58 -> Yip1 domain, and Golgi apparatus
A0A3F2XWK3, A0A3F2XXK3, A0A3F2XY72, A0A3F2XYN6, A0A3F2Y0C4, A0A3F2Y1M7, A0A3F2Y2C4, A0A3F2Y3H2, A0A3F2Y3H3, A0A3F2Y3X6, A0A3F2Y4D0, A0A3F2Y595, A0A3F2Y5Q8, A0A3F2Y5W0, A0A3F2Y6S7, A0A3F2Y7I8, A0A3F2Y7W4, A0A3F2Y803, A0A3F2Y888, A0A3F2Y8D9, A0A3F2Y8F2, A0A3F2Y8R0 -> Mixed, incl. Glycolipid 2-alpha-mannosyltransferase, and Ctr copper transporter family
A0A3F2XWK3, A0A3F2Y1M7, A0A3F2Y3H2, A0A3F2Y3H3, A0A3F2Y3X6, A0A3F2Y4D0, A0A3F2Y595, A0A3F2Y5Q8, A0A3F2Y5W0, A0A3F2Y888, A0A3F2Y8F2, A0A3F2Y8R0 -> Mixed, incl. Ctr copper transporter family, and RNase H
A0A3F2XWK3, A0A3F2Y1M7, A0A3F2Y3X6, A0A3F2Y595, A0A3F2Y5Q8, A0A3F2Y8F2 -> Ctr copper transporter family
A0A3F2XXK3, A0A3F2XY72, A0A3F2XYN6, A0A3F2Y0C4, A0A3F2Y2C4, A0A3F2Y6S7, A0A3F2Y7I8, A0A3F2Y7W4, A0A3F2Y803, A0A3F2Y8D9 -> Glycolipid 2-alpha-mannosyltransferase, and Slx1-Slx4 complex
A0A3F2XY72, A0A3F2Y6S7, A0A3F2Y7I8, A0A3F2Y7W4, A0A3F2Y8D9 -> Glycolipid 2-alpha-mannosyltransferase
A0A3F2XXN3, A0A3F2XYK5, A0A3F2XYQ5, A0A3F2Y118, A0A3F2Y1L4, A0A3F2Y278, A0A3F2Y2Q5, A0A3F2Y351, A0A3F2Y354, A0A3F2Y397, A0A3F2Y3J1, A0A3F2Y4X7, A0A3F2Y4Z1, A0A3F2Y983 -> Mixed, incl. Mitochondrial Fatty Acid Beta-Oxidation, and Thiolester hydrolase activity
A0A3F2XXN3, A0A3F2XYQ5, A0A3F2Y1L4, A0A3F2Y354, A0A3F2Y3J1 -> acyl-CoA hydrolase activity, and Palmitoyl hydrolase activity
A0A3F2Y278, A0A3F2Y2Q5, A0A3F2Y351, A0A3F2Y397, A0A3F2Y4Z1 -> Mixed, incl. Acyl-CoA N-acyltransferase, and Positive regulation of cellular respiration
A0A3F2XWS9, A0A3F2XX71, BN3033_LOCUS5, A0A3F2XZU9, A0A3F2Y129 -> Protein methylation, and U1-like zinc finger
A0A3F2XWF3, A0A3F2XWU8, A0A3F2XWV8, A0A3F2XYK3, A0A3F2Y225, A0A3F2Y2K6, A0A3F2Y698, A0A3F2Y882, A0A3F2Y9N6, A0A3F2Y9W1, A0A3F2YA37 -> N-terminal protein acetyltransferase complex, and Acetyltransferase (GNAT) family
A0A3F2XWV8, A0A3F2XYK3, A0A3F2Y2K6, A0A3F2Y882, A0A3F2Y9N6, A0A3F2Y9W1 -> N-terminal protein acetyltransferase complex
A0A3F2Y0X6, A0A3F2Y3P1, A0A3F2Y7K6, A0A3F2Y7Z8, A0A3F2Y866 -> Dipeptidase, and Vesicle cargo loading
A0A3F2XX70, A0A3F2XXM5, A0A3F2XXV8, A0A3F2XYA2, A0A3F2XZR9, A0A3F2XZS6, A0A3F2Y0R6, A0A3F2Y1E4, A0A3F2Y1Y8, A0A3F2Y1Z5, A0A3F2Y2C3, A0A3F2Y2M6, A0A3F2Y374, A0A3F2Y3D6, A0A3F2Y3F4, A0A3F2Y3U0, A0A3F2Y4S3, A0A3F2Y6J7, A0A3F2Y7K9, A0A3F2Y846, A0A3F2Y9G4, A0A3F2Y9P3, A0A3F2YAD5 -> Mixed, incl. Mitochondrial carrier protein, and AFG1-like ATPase
